Pathway: Selenocompound metabolism - Pseudomonas veronii
KEGG pathway pvr00450
Organism: Pseudomonas veronii (Prokaryotes > Bacteria > other Gammaproteobacteria > Pseudomonas)
Projected from a reference pathway through KEGG orthologs, so not all of it need apply to this organism.
Class: Metabolism > Metabolism of other amino acids

[Reactions]
L-Selenocysteine => L-Alanine + Hydrogen selenide. L-Selenocysteine + Reduced acceptor <=> Hydrogen selenide + L-Alanine + Acceptor (R03599, EC 4.4.1.16). Catalysed by cysteine desulfurase / selenocysteine lyase: PverR02_06970.
Hydrogen selenide => Selenophosphoric acid. ATP + Hydrogen selenide + H2O <=> AMP + Selenophosphoric acid + Orthophosphate (R03595, EC 2.7.9.3). Catalysed by selenide, water dikinase: PverR02_10775.
Selenate => Adenylyl selenate. ATP + Selenate <=> Diphosphate + Adenylyl selenate (R04929, EC 2.7.7.4). Catalysed by bifunctional enzyme CysN/CysC: PverR02_04055; sulfate adenylyltransferase subunit 2: PverR02_04050.
Se-Methyl-L-selenocysteine => Methaneselenol. Se-Methyl-L-selenocysteine + H2O <=> Pyruvate + Ammonia + Methaneselenol (R09366, EC 4.4.1.1). Catalysed by cystathionine gamma-lyase: PverR02_17040.
L-Selenocystathionine => Selenohomocysteine. L-Selenocystathionine + H2O <=> Selenohomocysteine + Ammonia + Pyruvate (R04941, EC 4.4.1.13). Catalysed by cysteine-S-conjugate beta-lyase: PverR02_14035.
Selenohomocysteine => L-Selenomethionine. Selenohomocysteine + 5-Methyltetrahydropteroyltri-L-glutamate <=> L-Selenomethionine + Tetrahydropteroyltri-L-glutamate (R09365, EC 2.1.1.13, 2.1.1.14). Catalysed by 5-methyltetrahydrofolate--homocysteine methyltransferase: PverR02_17990; 5-methyltetrahydropteroyltriglutamate--homocysteine methyltransferase: PverR02_17565.
L-Selenomethionine => Methaneselenol. L-Selenomethionine + H2O <=> Methaneselenol + Ammonia + 2-Oxobutanoate (R04770, EC 4.4.1.1, 4.4.1.11). Catalysed by cystathionine gamma-lyase: PverR02_17040; methionine-gamma-lyase: PverR02_17855.
L-Selenomethionine => Selenomethionyl-tRNA(Met). ATP + L-Selenomethionine + tRNA(Met) <=> AMP + Diphosphate + Selenomethionyl-tRNA(Met) (R04773, EC 6.1.1.10). Catalysed by methionyl-tRNA synthetase: metG (PverR02_06060), PverR02_14290.
